zeaxanthin biosynthesis

Organism: Dianthus caryophyllus
Source: CarnationCyc enzyme list, placed on PMN pathways by enzyme name (computationally predicted pathway/genome database)

Identifier: PWY-5944
Pathway class: C40 Carotenoid Biosynthesis
Part of: superpathway of carotenoid biosynthesis in plants
Linked pathways: β-carotene -> β-carotene biosynthesis
Evidence in the reference record: computational

Summary (from the reference record of this pathway):
General information: Carotenoids with cyclic ends are integral constituents of plants, algae and cyanobacteria photosynthetic reaction centers. Animals, including humans, cannot synthesize carotenoids, although they are an essential source of retinoids and vitamin A. These isoprenoids pigments are lipid-soluble and are involved in a variety of functions including: protection against photooxidative stress through energy-dissipation of excess light absorbed by the antenna pigments; light-harvest for photosynthesis; the prominent lutein, as well as zeaxanthin, are involved in the reduction of cataract and macular degeneration; others are exploited as coloring agents in flowers and fruits to attract pollinators (and in industry as food colorant) and agents of seed dispersal; finally they are precursors for the plant growth hormone abscisic acid and vitamin A (for a succinct review of the applications of carotenoids, see [PMID 15012246]). Carotenoids are C40 isoprenoids which consist of eight isoprene units and can be divided in two major groups: carotene and xanthophylls. Carotenes are linear or cyclized hydrocarbons such as lycopene, α-carotene and β-carotene. Xanthophylls are oxygenated derivatives (epoxy, keto or hydroxyl groups) of carotenes; for example: lutein, zeaxanthin. The carotenoid composition varies from species to species; the concentration and composition of xanthophylls are affected by light intensity and the accumulation of specific carotenoids in fruit and flower chromoplasts is a highly, developmentally regulated process [PMID 12232210, 8485401]. Important carotenoids variations are observed during fruit ripening (for review, see [PMID 10205893]). Higher plant chloroplasts typically accumulate lutein, β-carotene, violaxanthin and neoxanthin in the thylakoid membrane-bound photosystems [PMID 1885603]. β-Carotene is generally found in the reaction center where it plays a critical photoprotective role by quenching triplet chlorophyll and singlet oxygen, and can undergo rapid degradation during photooxidation. Adjacent to the reaction centers, in the core complex proteins, β-carotene and lutein can be found [PMID 1885603, 8444169]. Finally, the surrounding antenna complexes contain xanthophylls (lutein, violaxanthin and neoxanthin) [PMID 1885603, 8444169]. In the chromoplasts of ripening fruits and flower petals, and in the chloroplasts of senescing leaves, the carotenoids are found in membranes or in oil bodies or other structures within the stroma. This pathway: Carotenes are oxygenated in various ways (hydroxylation, epoxydation, de-epoxidation) to form xanthophylls which comprise most of the carotenoid pigments in the thylakoid membranes. Hydroxylations play an important role in the oxygenation of carotenes and are catalyzed by hydroxylases acting specifically onto β or ε rings. It has been postulated that the regulation of ε-cyclase, possibly through control of gene expression, determines xanthophylls composition in leaves and other plant tissues, since its products (δ-carotene) is destined to the α-carotene branch [PMID 10205893]. Zeaxanthin is one of the most common carotenoid alcohols found in nature. It is the pigment that gives corn, saffron, and many other plants their characteristic color. Zeaxanthin breaks down to form picrocrocin and safranal, which are responsible for the taste and aroma of saffron.

Steps:
1. β-carotene + dioxygen + 2 reduced ferredoxin [iron-sulfur] cluster + 2 H+ => β-cryptoxanthin + H2O + 2 oxidized ferredoxin [iron-sulfur] cluster (EC 1.14.99.-; RXN-8025)
   enzyme: Beta-carotene 3-hydroxylase, encoded by DCA61272
2. β-cryptoxanthin + dioxygen + 2 reduced ferredoxin [iron-sulfur] cluster + 2 H+ => zeaxanthin + H2O + 2 oxidized ferredoxin [iron-sulfur] cluster (EC 1.14.99.-; RXN-8026)
   no enzyme is linked to this step in the database

Genes (1): DCA61272
